TRNA-queuosine biosynthesis in Alkalibaculum sporogenes

Class: tRNA modification. Proteins placed by automatic annotation (unreviewed entries).

Member: tRNA-guanosine(34) preQ1 transglycosylase (EC 2.4.2.29). Genes: tgt (GC105_01945, A0A6A7K598)
  7-aminomethyl-7-carbaguanine + guanosine(34) in tRNA = 7-aminomethyl-7-carbaguanosine(34) in tRNA + guanine [RHEA:24104]
Member: S-adenosylmethionine:tRNA ribosyltransferase-isomerase (EC 2.4.99.17). Genes: queA (GC105_01940, A0A6A7K5D4)
  7-aminomethyl-7-carbaguanosine(34) in tRNA + S-adenosyl-L-methionine = epoxyqueuosine(34) in tRNA + adenine + L-methionine + 2 H(+) [RHEA:32155]
